5-phospho-alpha-D-ribose 1-diphosphate biosynthesis in Ancylobacter novellus DSM 506

Class: Metabolic intermediate biosynthesis. Proteins placed by automatic annotation (unreviewed entries).

Sub-pathway: 5-phospho-alpha-D-ribose 1-diphosphate from D-ribose 5-phosphate (route I)
Step 1 of 1: ribose-phosphate diphosphokinase (EC 2.7.6.1). Genes: prs (Snov_2469, D7A3K5)
  D-ribose 5-phosphate + ATP = 5-phospho-alpha-D-ribose 1-diphosphate + AMP + H(+) [RHEA:15609]

Sub-pathway: 5-phospho-alpha-D-ribose 1-diphosphate from D-ribose 5-phosphate (route II)
Step 3 of 3: ribose 1,5-bisphosphate phosphokinase (EC 2.7.4.23). Genes: phnN (Snov_2501, D7A4D3)
  alpha-D-ribose 1,5-bisphosphate + ATP = 5-phospho-alpha-D-ribose 1-diphosphate + ADP [RHEA:20109]
